# Phenazine biosynthesis - Nocardioides seonyuensis
KEGG pathway nsn00405
Organism: Nocardioides seonyuensis (Prokaryotes > Bacteria > Actinomycetota > Nocardioides)
Projected from a reference pathway through KEGG orthologs, so not all of it need apply to this organism.
Only part of this genome's gene assignments is listed here.
Class: Metabolism > Biosynthesis of other secondary metabolites

Reactions
Chorismate => 2-Amino-2-deoxyisochorismate. 2-Amino-2-deoxyisochorismate + L-Glutamate <=> Chorismate + L-Glutamine (R08956, EC 2.6.1.86). Catalysed by 2-amino-4-deoxychorismate synthase: EXE58_09250.
Chorismate => Anthranilate. Chorismate + L-Glutamine <=> Anthranilate + Pyruvate + L-Glutamate (R00986, EC 4.1.3.27). Catalysed by anthranilate synthase component II: EXE58_09280.
